Alpha-ribazole biosynthesis in Empedobacter falsenii

Class: Nucleoside biosynthesis. Proteins placed by automatic annotation (unreviewed entries).

Sub-pathway: alpha-ribazole from 5,6-dimethylbenzimidazole
Step 1 of 2: nicotinate-nucleotide--dimethylbenzimidazole phosphoribosyltransferase (EC 2.4.2.21). Genes: cobT (FH779_13680, A0A7H9DV58)
  5,6-dimethylbenzimidazole + nicotinate beta-D-ribonucleotide = alpha-ribazole 5'-phosphate + nicotinate + H(+) [RHEA:11196]
